NAD(+) biosynthesis in Saccharopolyspora spinosa

Class: Cofactor biosynthesis. Proteins placed by automatic annotation (unreviewed entries).

Sub-pathway: iminoaspartate from L-aspartate (oxidase route)
Step 1 of 1: L-aspartate oxidase (EC 1.4.3.16). Genes: A8926_7552 (A0A2N3Y913)
  L-aspartate + O2 = iminosuccinate + H2O2 [RHEA:25876]

Sub-pathway: nicotinate D-ribonucleotide from nicotinate
Step 1 of 1: nicotinate phosphoribosyltransferase (EC 6.3.4.21). Genes: A8926_2277 (A0A2N3XVD7), A8926_5823 (A0A2N3Y4E5)
  5-phospho-alpha-D-ribose 1-diphosphate + nicotinate + ATP + H2O = nicotinate beta-D-ribonucleotide + ADP + phosphate + diphosphate [RHEA:36163]

Sub-pathway: quinolinate from L-kynurenine
Step 2 of 3: kynureninase (EC 3.7.1.3). Genes: kynU (A8926_5012, A0A2N3Y2E3)
  L-kynurenine + H2O = anthranilate + L-alanine + H(+) [RHEA:16813]
  3-hydroxy-L-kynurenine + H2O = 3-hydroxyanthranilate + L-alanine + H(+) [RHEA:25143]

Sub-pathway: nicotinate D-ribonucleotide from quinolinate
Step 1 of 1: nicotinate-nucleotide diphosphorylase (carboxylating) (EC 2.4.2.19). Genes: A8926_7551 (A0A2N3Y8Y5)
  nicotinate beta-D-ribonucleotide + CO2 + diphosphate = quinolinate + 5-phospho-alpha-D-ribose 1-diphosphate + 2 H(+) [RHEA:12733]

Sub-pathway: deamido-NAD(+) from nicotinate D-ribonucleotide
Step 1 of 1: nicotinate-nucleotide adenylyltransferase (EC 2.7.7.18). Genes: nadD (A8926_2539, A0A2N3XW42)
  nicotinate beta-D-ribonucleotide + ATP + H(+) = deamido-NAD(+) + diphosphate [RHEA:22860]

Sub-pathway: NAD(+) from deamido-NAD(+) (L-Gln route)
Step 1 of 1: NAD(+) synthase (glutamine-hydrolyzing) (EC 6.3.5.1). Genes: nadE (A8926_2789, A0A2N3XWU7)
  deamido-NAD(+) + L-glutamine + ATP + H2O = L-glutamate + AMP + diphosphate + NAD(+) + H(+) [RHEA:24384]

Not placed at a step:
Other members. Genes: A8926_7553 (A0A2N3Y8Y6)
